Organism: Paeniclostridium sordellii AM370, genome GCF_002865995.1 (Clostridia); 6 of 12 orthologous groups of one pathway present.

- ModA, ABC-type molybdate transport system, periplasmic component (COG0725): RSJ16_RS13315 (WP_101509095.1, 250 aa)
- ModB, ABC-type molybdate transport system, permease component (COG4149): RSJ16_RS13310 (WP_101509094.1, 224 aa)
- MoaA, GTP 3',8-cyclase MoaA (COG2896; EC 4.1.99.22): RSJ16_RS09470 (WP_101508796.1, 282 aa), RSJ16_RS11120 (WP_057537650.1, 317 aa)
- MoaC, Molybdenum cofactor biosynthesis enzyme MoaC (COG0315; EC 4.6.1.17): RSJ16_RS05140 (WP_054631150.1, 156 aa)
- MoeA, Molybdopterin Mo-transferase (COG0303; EC 2.10.1.1): RSJ16_RS10940 (WP_101508925.1, 338 aa)
- MoaB, Molybdopterin adenylyltransferase MoaB/MogA (COG0521; EC 2.7.7.75): RSJ16_RS11125 (WP_021129429.1, 166 aa)
Not found in this genome: ModC (COG4148), MoaE (COG0314), MoaD (COG1977), MobA (COG0746), MobB (COG1763), ThiF (COG0476)

Pathway or system: Molybdopterin biosynthesis.
